One subsystem of Gut microbiome atlas model msp_1386, a genome-scale metabolic model of unclassified Ruminococcaceae (metagenomic species pangenome msp_1386): 3 reactions.
The model file names no subsystems; reactions are grouped by the subsystem or pathway that their identifiers have in BiGG, VMH, KEGG or MetaCyc, so a group may be only a fragment of its pathway.

reaction | equation | compartment | EC | gene rule | PMID
D-threo-2,4-diaminopentanoate:NADP+ oxidoreductase(phosphorylating) | H2O + NADP + 2,4-Diaminopentanoate <=> NADPH + NH3 + H+ + 2-Amino-4-oxopentanoate | cytosol | 1.2.1.12, 1.4.1.12 | - | -
D-Ornithine:2-oxoglutarate aminotransferase | D-Ornithine + 2-Oxo acid <=> H+ + 2-Oxo-5-aminovalerate + D-Amino acid | cytosol | 2.6.1.21 | - | -
D-Arginine:2-oxoglutarate aminotransferase | D-Arginine + 2-Oxo acid <=> H+ + 2-Oxo-5-guanidinopentanoate + D-Amino acid | cytosol | 2.6.1.21 | - | -

Subsystem: D-Arginine and D-ornithine metabolism